Organism: Thauera terpenica 58Eu. Proteins placed by automatic annotation (unreviewed entries).

Sub-pathway: UDP-N-acetyl-alpha-D-glucosamine from N-acetyl-alpha-D-glucosamine 1-phosphate
Step 1 of 1: UDP-N-acetylglucosamine diphosphorylase (EC 2.7.7.23); glucosamine-1-phosphate N-acetyltransferase (EC 2.3.1.157). Genes: glmU (M622_18490, S9ZJ43)
  N-acetyl-alpha-D-glucosamine 1-phosphate + UTP + H(+) = UDP-N-acetyl-alpha-D-glucosamine + diphosphate [RHEA:13509]
  alpha-D-glucosamine 1-phosphate + acetyl-CoA = N-acetyl-alpha-D-glucosamine 1-phosphate + CoA + H(+) [RHEA:13725]

Pathway: UDP-N-acetyl-alpha-D-glucosamine biosynthesis (nucleotide-sugar biosynthesis) in Thauera terpenica 58Eu.
